Organism: Erwinia tasmaniensis Et1/99. Proteins placed by automatic annotation (unreviewed entries).

Sub-pathway: formate from pyruvate
Step 1 of 1: formate C-acetyltransferase (EC 2.3.1.54). Genes: pflB (ETA_21480, B2VC83)
  formate + acetyl-CoA = pyruvate + CoA [RHEA:11844]

Pathway: pyruvate fermentation (fermentation) in Erwinia tasmaniensis Et1/99.
